Transport, Inner Membrane in Pseudomonas guineae LMG 24016
Subsystem of EMBL GEMs Pseudomonas guineae LMG 24016, a genome-scale metabolic model of Pseudomonas guineae LMG 24016. It holds 142 reactions and 94 genes.
The model file names no subsystems; reactions are grouped by the subsystem or pathway that their identifiers have in BiGG, VMH, KEGG or MetaCyc, so a group may be only a fragment of its pathway.

1. 1,2 diacylglycerol transport via flipping (periplasm to cytoplasm, n-C16:1) (12DGR161tipp)
   1,2-Diacyl-sn-glycerol (dihexadec-9-enoyl, n-C16:1) [periplasm] => 1,2-Diacyl-sn-glycerol (dihexadec-9-enoyl, n-C16:1) [cytosol]

2. 1,2 diacylglycerol transport via flipping (periplasm to cytoplasm, n-C18:1) (12DGR181tipp)
   1,2-Diacyl-sn-glycerol (dioctadec-11-enoyl, n-C18:1) [periplasm] => 1,2-Diacyl-sn-glycerol (dioctadec-11-enoyl, n-C18:1) [cytosol]

3. 2-Acyl-sn-glycero-3-phosphoethanolamine (n-C14:0) transporter via facilitated diffusion (periplasm) (2AGPE140tipp)
   2-Acyl-sn-glycero-3-phosphoethanolamine (n-C14:0) [periplasm] => 2-Acyl-sn-glycero-3-phosphoethanolamine (n-C14:0) [cytosol]

4. 2-Acyl-sn-glycero-3-phosphoethanolamine (n-C14:1) transporter via facilitated diffusion (periplasm) (2AGPE141tipp)
   2-Acyl-sn-glycero-3-phosphoethanolamine (n-C14:1) [periplasm] => 2-Acyl-sn-glycero-3-phosphoethanolamine (n-C14:1) [cytosol]

5. 2-Acyl-sn-glycero-3-phosphoethanolamine (n-C16:0) transporter via facilitated diffusion (periplasm) (2AGPE160tipp)
   2-Acyl-sn-glycero-3-phosphoethanolamine (n-C16:0) [periplasm] => 2-Acyl-sn-glycero-3-phosphoethanolamine (n-C16:0) [cytosol]

6. 2-Acyl-sn-glycero-3-phosphoethanolamine (n-C18:0) transporter via facilitated diffusion (periplasm) (2AGPE180tipp)
   2-Acyl-sn-glycero-3-phosphoethanolamine (n-C18:0) [periplasm] => 2-Acyl-sn-glycero-3-phosphoethanolamine (n-C18:0) [cytosol]

7. 2-Acyl-sn-glycero-3-phosphoglycerol (n-C14:0) transporter via facilitated diffusion (periplasm) (2AGPG140tipp)
   2-Acyl-sn-glycero-3-phosphoglycerol (n-C14:0) [periplasm] => 2-Acyl-sn-glycero-3-phosphoglycerol (n-C14:0) [cytosol]

8. 2-Acyl-sn-glycero-3-phosphoglycerol (n-C14:1) transporter via facilitated diffusion (periplasm) (2AGPG141tipp)
   2-Acyl-sn-glycero-3-phosphoglycerol (n-C14:1) [periplasm] => 2-Acyl-sn-glycero-3-phosphoglycerol (n-C14:1) [cytosol]

9. 3,4DHBZ1t LPAREN pp RPAREN (3_4DHBZ1t_pp)
   H+ [periplasm] + 3,4-Dihydroxybenzoate [periplasm] <=> H+ [cytosol] + 3,4-Dihydroxybenzoate [cytosol]

10. 4-hydroxybenzoaldehyde transport in via proton symport  (periplasm) (4HBALDt2pp)
   H+ [periplasm] + 4-Hydroxybenzaldehyde [periplasm] => H+ [cytosol] + 4-Hydroxybenzaldehyde [cytosol]

11. 4 hydroxyphenylacetate transport in via proton symport periplasm (4HOXPACt2pp)
   H+ [periplasm] + 4-Hydroxyphenylacetate [periplasm] => H+ [cytosol] + 4-Hydroxyphenylacetate [cytosol]
   Genes: WP_090244656.1 or WP_090244733.1

12. 4-hydroxy-L-threonine transport (4HTHRtrpp)
   H+ [periplasm] + 4-Hydroxy-L-threonine [periplasm] <=> 4-Hydroxy-L-threonine [cytosol] + H+ [cytosol]

13. Acetoacetate transport via proton symport  (periplasm) (ACACt2pp)
   Acetoacetate [periplasm] + H+ [periplasm] <=> Acetoacetate [cytosol] + H+ [cytosol]
   Genes: WP_090241836.1

14. Cisaconitate transport periplasm (ACONCtupp)
   Cis-Aconitate [periplasm] => Cis-Aconitate [cytosol]

15. Acetate reversible transport via proton symport (periplasm) (ACt2rpp)
   Acetate [periplasm] + H+ [periplasm] <=> Acetate [cytosol] + H+ [cytosol]
   Genes: WP_090244069.1

16. Na+/Acetate symport (periplasm) (ACt4pp)
   Acetate [periplasm] + Sodium [periplasm] <=> Acetate [cytosol] + Sodium [cytosol]
   Genes: WP_090244069.1

17. Adenine transport via proton symport (reversible) (periplasm) (ADEt2rpp)
   Adenine [periplasm] + H+ [periplasm] <=> Adenine [cytosol] + H+ [cytosol]
   Genes: WP_090240129.1 or WP_090240520.1

18. D-alanyl-D-alanine (DalaDala) transport via ABC system (periplasm) (ALAALAabcpp)
   ATP [cytosol] + H2O [cytosol] + D-Alanyl-D-alanine [periplasm] => ADP [cytosol] + D-Alanyl-D-alanine [cytosol] + H+ [cytosol] + Phosphate [cytosol]
   Genes: WP_090243358.1 and WP_090243359.1 and WP_090243361.1 and WP_090243363.1 and WP_090243897.1

19. L-aspartate transport via ABC system (periplasm) (ASPabcpp), EC 3.6.3.21
   ATP [cytosol] + H2O [cytosol] + L-Aspartate [periplasm] => ADP [cytosol] + L-Aspartate [cytosol] + H+ [cytosol] + Phosphate [cytosol]
   Genes: WP_090242659.1 and WP_090242661.1 and WP_090242663.1 and WP_090242665.1

20. L-aspartate transport in via proton symport (periplasm) (ASPt2pp)
   L-Aspartate [periplasm] + H+ [periplasm] => L-Aspartate [cytosol] + H+ [cytosol]
   Genes: WP_090241928.1

21. Butanol transport via proton symport (periplasm) (BTOHt2rpp)
   H+ [periplasm] + Butanol [periplasm] <=> H+ [cytosol] + Butanol [cytosol]

22. Butyrate transport via proton symport, reversible (periplasm) (BUTt2rpp)
   Butyrate (n-C4:0) [periplasm] + H+ [periplasm] <=> Butyrate (n-C4:0) [cytosol] + H+ [cytosol]
   Genes: WP_090241836.1 or WP_090244069.1

23. Butyrate transport via sodium symport (periplasm) (BUTt4pp)
   Butyrate (n-C4:0) [periplasm] + Sodium [periplasm] => Butyrate (n-C4:0) [cytosol] + Sodium [cytosol]
   Genes: WP_090244069.1

24. Calcium transport via ABC system (periplasm) (CA2abcpp), EC 3.6.3.8
   ATP [cytosol] + H2O [cytosol] + Calcium [periplasm] => ADP [cytosol] + Calcium [cytosol] + H+ [cytosol] + Phosphate [cytosol]
   Genes: WP_090242222.1

25. Catechol transport via diffusion   periplasm (CATECHOLtpp)
   Catechol [periplasm] <=> Catechol [cytosol]

26. L-Cysteinylglycine (Cys-Gly) transport via ABC system (periplasm) (CGLYabcpp)
   ATP [cytosol] + H2O [cytosol] + Cys-Gly [periplasm] => ADP [cytosol] + Cys-Gly [cytosol] + H+ [cytosol] + Phosphate [cytosol]
   Genes: WP_090243358.1 and WP_090243359.1 and WP_090243361.1 and WP_090243363.1 and WP_090243897.1

27. Choline transport via ABC system (periplasm) (CHLabcpp)
   ATP [cytosol] + H2O [cytosol] + Choline [periplasm] => ADP [cytosol] + Choline [cytosol] + H+ [cytosol] + Phosphate [cytosol]
   Genes: WP_090242307.1 and WP_090242309.1 and WP_090242311.1 and WP_090242313.1

28. Choline transport via proton symport (periplasm) (CHLt2pp)
   Choline [periplasm] + H+ [periplasm] => Choline [cytosol] + H+ [cytosol]
   Genes: WP_090240933.1 or WP_090242079.1

29. Citrate transport periplasm (CITtupp)
   Citrate [periplasm] => Citrate [cytosol]

30. CO2 transporter via diffusion (periplasm) (CO2tpp)
   CO2 [periplasm] <=> CO2 [cytosol]
   Genes: none (spontaneous)

31. Cytosine transport in via proton symport (periplasm) (CSNt2pp)
   Cytosine [periplasm] + H+ [periplasm] => Cytosine [cytosol] + H+ [cytosol]
   Genes: WP_090239711.1

32. Cyanate transport via proton symport (periplasm) (CYNTt2pp)
   Cyanate [periplasm] + H+ [periplasm] => Cyanate [cytosol] + H+ [cytosol]
   Genes: WP_090241863.1

33. D-alanine transport in via proton symport (periplasm) (DALAt2pp)
   D-Alanine [periplasm] + H+ [periplasm] => D-Alanine [cytosol] + H+ [cytosol]

34. Ethanol reversible transport via diffusion (periplasm) (ETOHtrpp)
   Ethanol [periplasm] <=> Ethanol [cytosol]
   Genes: none (spontaneous)

35. Fatty-acid--CoA ligase (isobutanoate transport via vectoral Co-A coupling) (FACOAL40It2pp)
   ATP [cytosol] + CoA [cytosol] + H+ [periplasm] + Isobutyrate [periplasm] => AMP [cytosol] + H+ [cytosol] + Diphosphate [cytosol] + Isobutyryl-CoA [cytosol]

36. Iron (II) transport via ABC system (GTP) (periplasm) (FE2Gabcpp)
   GTP [cytosol] + H2O [cytosol] + Fe2+ [periplasm] => Fe2+ [cytosol] + GDP [cytosol] + H+ [cytosol] + Phosphate [cytosol]
   Genes: WP_090240212.1

37. Iron (III) transport via ABC system (GTP) (periplasm) (FE3Gabcpp)
   GTP [cytosol] + H2O [cytosol] + Fe3+ [periplasm] => Fe3+ [cytosol] + GDP [cytosol] + H+ [cytosol] + Phosphate [cytosol]
   Genes: WP_090240212.1

38. Enterochelin transport2 via ABC system periplasm (FEENTER2tpp)
   ATP [cytosol] + Enterochelin [cytosol] + H2O [cytosol] => ADP [cytosol] + H+ [cytosol] + Phosphate [cytosol] + Enterochelin [periplasm]
   Genes: WP_090241892.1

39. Sn-glycerol-3-phosphoglycerol transport via ABC system (periplasm) (G3PGabcpp)
   ATP [cytosol] + H2O [cytosol] + Glycerophosphoglycerol [periplasm] => ADP [cytosol] + Glycerophosphoglycerol [cytosol] + H+ [cytosol] + Phosphate [cytosol]

40. D-galacturonate transport via proton symport, reversible (periplasm) (GALURt2rpp)
   D-Galacturonate [periplasm] + H+ [periplasm] <=> D-Galacturonate [cytosol] + H+ [cytosol]
   Genes: WP_090238697.1

41. D-glucuronate transport via proton symport, reversible (periplasm) (GLCURt2rpp)
   D-Glucuronate [periplasm] + H+ [periplasm] <=> D-Glucuronate [cytosol] + H+ [cytosol]
   Genes: WP_090238697.1

42. L-glutamate transport via ABC system (periplasm) (GLUabcpp), EC 3.6.3.21
   ATP [cytosol] + H2O [cytosol] + L-Glutamate [periplasm] => ADP [cytosol] + L-Glutamate [cytosol] + H+ [cytosol] + Phosphate [cytosol]
   Genes: WP_090242659.1 and WP_090242661.1 and WP_090242663.1 and WP_090242665.1

43. L-glutamate transport via proton symport, reversible (periplasm) (GLUt2rpp)
   L-Glutamate [periplasm] + H+ [periplasm] <=> L-Glutamate [cytosol] + H+ [cytosol]
   Genes: WP_090241928.1

44. Na+/glutamate symport (periplasm) (GLUt4pp)
   L-Glutamate [periplasm] + Sodium [periplasm] => L-Glutamate [cytosol] + Sodium [cytosol]
   Genes: WP_090241354.1

45. Glycerol-3-phosphate : phosphate antiporter (periplasm) (GLYC3Pt6pp)
   Phosphate [cytosol] + Glycerol 3-phosphate [periplasm] => Glycerol 3-phosphate [cytosol] + Phosphate [periplasm]
   Genes: WP_090239632.1

46. Glycolate transport via proton symport, reversible (periplasm) (GLYCLTt2rpp)
   Glycolate [periplasm] + H+ [periplasm] <=> Glycolate [cytosol] + H+ [cytosol]
   Genes: WP_090242025.1 or WP_090243623.1

47. Glycerol transport via channel (periplasm) (GLYCtpp)
   Glycerol [cytosol] <=> Glycerol [periplasm]
   Genes: none (spontaneous)

48. Glutathione export via ABC system (cytoplasm to periplasm) (GTHRDabc2pp)
   ATP [cytosol] + Reduced glutathione [cytosol] + H2O [cytosol] => ADP [cytosol] + H+ [cytosol] + Phosphate [cytosol] + Reduced glutathione [periplasm]
   Genes: WP_090242174.1

49. Guanine transport in via proton symport (periplasm) (GUAt2pp)
   Guanine [periplasm] + H+ [periplasm] => Guanine [cytosol] + H+ [cytosol]
   Genes: WP_090240520.1

50. Guanine transport via diffusion (periplasm) (GUAtpp)
   Guanine [periplasm] <=> Guanine [cytosol]
   Genes: WP_090241914.1

51. H2O transport via diffusion (periplasm) (H2Otpp)
   H2O [periplasm] <=> H2O [cytosol]
   Genes: none (spontaneous)

52. Hexanoate transport via proton symport, reversible (periplasm) (HEXt2rpp)
   H+ [periplasm] + Hexanoate (n-C6:0) [periplasm] <=> H+ [cytosol] + Hexanoate (n-C6:0) [cytosol]
   Genes: WP_090241836.1

53. L-histidine transport via ABC system (periplasm) (HISabcpp), EC 3.6.3.21
   ATP [cytosol] + H2O [cytosol] + L-Histidine [periplasm] => ADP [cytosol] + H+ [cytosol] + L-Histidine [cytosol] + Phosphate [cytosol]
   Genes: WP_090242659.1 and WP_090242661.1 and WP_090242663.1 and WP_090242665.1

54. L-homoserineserine efflux via proton symport (HOMt2pp)
   L-Homoserine [cytosol] + H+ [periplasm] => H+ [cytosol] + L-Homoserine [periplasm]
   Genes: WP_090241413.1 or WP_090241910.1

55. ICITt kt (ICITt_kt)
   H+ [periplasm] + Isocitrate [periplasm] <=> H+ [cytosol] + Isocitrate [cytosol]

56. L-isoleucine transport via ABC system (periplasm) (ILEabcpp)
   ATP [cytosol] + H2O [cytosol] + L-Isoleucine [periplasm] => ADP [cytosol] + H+ [cytosol] + L-Isoleucine [cytosol] + Phosphate [cytosol]
   Genes: (WP_090242659.1 and WP_090242661.1 and WP_090242663.1 and WP_090242665.1) or (WP_090238712.1 and WP_090238714.1 and WP_090238717.1 and WP_090238720.1 and WP_090241490.1)

57. L-isoleucine reversible transport via proton symport (periplasm) (ILEt2rpp)
   H+ [periplasm] + L-Isoleucine [periplasm] <=> H+ [cytosol] + L-Isoleucine [cytosol]
   Genes: WP_090242056.1

58. Inosine transport in via proton symport (periplasm) (INSt2pp)
   H+ [periplasm] + Inosine [periplasm] <=> H+ [cytosol] + Inosine [cytosol]

59. KDO(2)-lipid IV A transport via ABC system (periplasm) (K2L4Aabcpp)
   ATP [cytosol] + H2O [cytosol] + KDO(2)-lipid IV(A) [cytosol] => ADP [cytosol] + H+ [cytosol] + Phosphate [cytosol] + KDO(2)-lipid IV(A) [periplasm]
   Genes: WP_090241909.1 or WP_090242174.1

60. L-leucine transport via ABC system (periplasm) (LEUabcpp)
   ATP [cytosol] + H2O [cytosol] + L-Leucine [periplasm] => ADP [cytosol] + H+ [cytosol] + L-Leucine [cytosol] + Phosphate [cytosol]
   Genes: (WP_090242659.1 and WP_090242661.1 and WP_090242663.1 and WP_090242665.1) or (WP_090238712.1 and WP_090238714.1 and WP_090238717.1 and WP_090238720.1 and WP_090241490.1)

61. L-leucine reversible transport via proton symport (periplasm) (LEUt2rpp)
   H+ [periplasm] + L-Leucine [periplasm] <=> H+ [cytosol] + L-Leucine [cytosol]
   Genes: WP_090242056.1

62. L-lactate reversible transport via proton symport (periplasm) (L_LACt2rpp)
   H+ [periplasm] + L-Lactate [periplasm] <=> H+ [cytosol] + L-Lactate [cytosol]
   Genes: WP_090242025.1 or WP_090243623.1

63. Methanol reversible transport via diffusion (periplasm) (MEOHtrpp)
   Methanol [periplasm] <=> Methanol [cytosol]
   Genes: none (spontaneous)

64. L-methionine transport via ABC system (periplasm) (METabcpp)
   ATP [cytosol] + H2O [cytosol] + L-Methionine [periplasm] => ADP [cytosol] + H+ [cytosol] + L-Methionine [cytosol] + Phosphate [cytosol]
   Genes: (WP_090241202.1 and WP_090241203.1) or (WP_090241200.1 and WP_090241202.1 and WP_090241203.1) or (WP_090242659.1 and WP_090242661.1 and WP_090242663.1 and WP_090242665.1)

65. Ammonium transport out via K+ antiport (periplasm) (NH4t4pp)
   Potassium [cytosol] + Ammonium [periplasm] => Ammonium [cytosol] + Potassium [periplasm]
   Genes: WP_090238330.1

66. Nitrate transport via ABC system (periplasm) (NO3abcpp), EC 3.6.3.26
   ATP [cytosol] + H2O [cytosol] + Nitrate [periplasm] => ADP [cytosol] + H+ [cytosol] + Nitrate [cytosol] + Phosphate [cytosol]
   Genes: WP_090241775.1 and WP_090241782.1

67. Oxaloacetate transport via proton symport 2 H  periplasm (OAAt2_2pp)
   2 H+ [periplasm] + Oxaloacetate [periplasm] => 2 H+ [cytosol] + Oxaloacetate [cytosol]
   Genes: WP_090241910.1

68. Oxalate:Formate antiporter (periplasm) (OXFOt4pp)
   Formate [cytosol] + Oxalate [periplasm] <=> Oxalate [cytosol] + Formate [periplasm]

69. Phosphatidate transport via ABC system (n-C12:0, periplasm) (PA120abcpp)
   ATP [cytosol] + H2O [cytosol] + 1,2-didodecanoyl-sn-glycerol 3-phosphate [cytosol] => ADP [cytosol] + H+ [cytosol] + Phosphate [cytosol] + 1,2-didodecanoyl-sn-glycerol 3-phosphate [periplasm]
   Genes: WP_090241909.1 or WP_090242174.1

70. Phosphatidate transport via ABC system (n-C14:0, periplasm) (PA140abcpp)
   ATP [cytosol] + H2O [cytosol] + 1,2-ditetradecanoyl-sn-glycerol 3-phosphate [cytosol] => ADP [cytosol] + H+ [cytosol] + Phosphate [cytosol] + 1,2-ditetradecanoyl-sn-glycerol 3-phosphate [periplasm]
   Genes: WP_090241909.1 or WP_090242174.1

71. Phosphatidate transport via ABC system (n-C14:1, periplasm) (PA141abcpp)
   ATP [cytosol] + H2O [cytosol] + 1,2-ditetradec-7-enoyl-sn-glycerol 3-phosphate [cytosol] => ADP [cytosol] + H+ [cytosol] + Phosphate [cytosol] + 1,2-ditetradec-7-enoyl-sn-glycerol 3-phosphate [periplasm]
   Genes: WP_090241909.1 or WP_090242174.1

72. Phosphatidate transport via ABC system (n-C16:0, periplasm) (PA160abcpp)
   ATP [cytosol] + H2O [cytosol] + 1,2-dihexadecanoyl-sn-glycerol 3-phosphate [cytosol] => ADP [cytosol] + H+ [cytosol] + Phosphate [cytosol] + 1,2-dihexadecanoyl-sn-glycerol 3-phosphate [periplasm]
   Genes: WP_090241909.1 or WP_090242174.1

73. Phosphatidate transport via ABC system (n-C16:1, periplasm) (PA161abcpp)
   ATP [cytosol] + H2O [cytosol] + 1,2-dihexadec-9-enoyl-sn-glycerol 3-phosphate [cytosol] => ADP [cytosol] + H+ [cytosol] + Phosphate [cytosol] + 1,2-dihexadec-9-enoyl-sn-glycerol 3-phosphate [periplasm]
   Genes: WP_090241909.1 or WP_090242174.1

74. Phosphatidate transport via ABC system (n-C18:0, periplasm) (PA180abcpp)
   ATP [cytosol] + H2O [cytosol] + 1,2-dioctadecanoyl-sn-glycerol 3-phosphate [cytosol] => ADP [cytosol] + H+ [cytosol] + Phosphate [cytosol] + 1,2-dioctadecanoyl-sn-glycerol 3-phosphate [periplasm]
   Genes: WP_090241909.1 or WP_090242174.1

75. Phosphatidate transport via ABC system (n-C18:1, periplasm) (PA181abcpp)
   ATP [cytosol] + H2O [cytosol] + 1,2-dioctadec-11-enoyl-sn-glycerol 3-phosphate [cytosol] => ADP [cytosol] + H+ [cytosol] + Phosphate [cytosol] + 1,2-dioctadec-11-enoyl-sn-glycerol 3-phosphate [periplasm]
   Genes: WP_090241909.1 or WP_090242174.1

76. Phenylacetic acid transport via sodium symport MSF (PACt3)
   Sodium [periplasm] + Phenylacetic acid [periplasm] <=> Sodium [cytosol] + Phenylacetic acid [cytosol]

77. Phosphatidylethanolamine transport via ABC system (n-C12:0, periplasm) (PE120abcpp)
   ATP [cytosol] + H2O [cytosol] + Phosphatidylethanolamine (didodecanoyl, n-C12:0) [cytosol] => ADP [cytosol] + H+ [cytosol] + Phosphate [cytosol] + Phosphatidylethanolamine (didodecanoyl, n-C12:0) [periplasm]
   Genes: WP_090240267.1 or WP_090241909.1 or WP_090242174.1

78. Phosphatidylethanolamine transport via ABC system (n-C14:0, periplasm) (PE140abcpp)
   ATP [cytosol] + H2O [cytosol] + Phosphatidylethanolamine (ditetradecanoyl, n-C14:0) [cytosol] => ADP [cytosol] + H+ [cytosol] + Phosphate [cytosol] + Phosphatidylethanolamine (ditetradecanoyl, n-C14:0) [periplasm]
   Genes: WP_090241909.1 or WP_090242174.1

79. Phosphatidylethanolamine transport via ABC system (n-C14:1, periplasm) (PE141abcpp)
   ATP [cytosol] + H2O [cytosol] + Phosphatidylethanolamine (ditetradec-7-enoyl, n-C14:1) [cytosol] => ADP [cytosol] + H+ [cytosol] + Phosphate [cytosol] + Phosphatidylethanolamine (ditetradec-7-enoyl, n-C14:1) [periplasm]
   Genes: WP_090241909.1 or WP_090242174.1

80. Phosphatidylethanolamine transport via ABC system (n-C16:0, periplasm) (PE160abcpp)
   ATP [cytosol] + H2O [cytosol] + Phosphatidylethanolamine (dihexadecanoyl, n-C16:0) [cytosol] => ADP [cytosol] + H+ [cytosol] + Phosphate [cytosol] + Phosphatidylethanolamine (dihexadecanoyl, n-C16:0) [periplasm]
   Genes: WP_090240267.1 or WP_090241909.1 or WP_090242174.1

81. Phosphatidylethanolamine transport via ABC system (n-C16:1, periplasm) (PE161abcpp)
   ATP [cytosol] + H2O [cytosol] + Phosphatidylethanolamine (dihexadec-9enoyl, n-C16:1) [cytosol] => ADP [cytosol] + H+ [cytosol] + Phosphate [cytosol] + Phosphatidylethanolamine (dihexadec-9enoyl, n-C16:1) [periplasm]
   Genes: WP_090240267.1 or WP_090241909.1 or WP_090242174.1

82. Phosphatidylethanolamine transport via ABC system (n-C18:0, periplasm) (PE180abcpp)
   ATP [cytosol] + H2O [cytosol] + Phosphatidylethanolamine (dioctadecanoyl, n-C18:0) [cytosol] => ADP [cytosol] + H+ [cytosol] + Phosphate [cytosol] + Phosphatidylethanolamine (dioctadecanoyl, n-C18:0) [periplasm]
   Genes: WP_090240267.1 or WP_090241909.1 or WP_090242174.1

83. Phosphatidylethanolamine transport via ABC system (n-C18:1, periplasm) (PE181abcpp)
   ATP [cytosol] + H2O [cytosol] + Phosphatidylethanolamine (dioctadec-11-enoyl, n-C18:1) [cytosol] => ADP [cytosol] + H+ [cytosol] + Phosphate [cytosol] + Phosphatidylethanolamine (dioctadec-11-enoyl, n-C18:1) [periplasm]
   Genes: WP_090240267.1 or WP_090241909.1 or WP_090242174.1

84. Phosphatidylglycerol transport via ABC system (n-C12:0, periplasm) (PG120abcpp)
   ATP [cytosol] + H2O [cytosol] + Phosphatidylglycerol (didodecanoyl, n-C12:0) [cytosol] => ADP [cytosol] + H+ [cytosol] + Phosphate [cytosol] + Phosphatidylglycerol (didodecanoyl, n-C12:0) [periplasm]
   Genes: WP_090241909.1 or WP_090242174.1

85. Phosphatidylglycerol transport via ABC system (n-C14:0, periplasm) (PG140abcpp)
   ATP [cytosol] + H2O [cytosol] + Phosphatidylglycerol (ditetradecanoyl, n-C14:0) [cytosol] => ADP [cytosol] + H+ [cytosol] + Phosphate [cytosol] + Phosphatidylglycerol (ditetradecanoyl, n-C14:0) [periplasm]
   Genes: WP_090241909.1 or WP_090242174.1

86. Phosphatidylglycerol transport via ABC system (n-C14:1, periplasm) (PG141abcpp)
   ATP [cytosol] + H2O [cytosol] + Phosphatidylglycerol (ditetradec-7-enoyl, n-C14:1) [cytosol] => ADP [cytosol] + H+ [cytosol] + Phosphate [cytosol] + Phosphatidylglycerol (ditetradec-7-enoyl, n-C14:1) [periplasm]
   Genes: WP_090241909.1 or WP_090242174.1

87. Phosphatidylglycerol transport via ABC system (n-C16:0, periplasm) (PG160abcpp)
   ATP [cytosol] + H2O [cytosol] + Phosphatidylglycerol (dihexadecanoyl, n-C16:0) [cytosol] => ADP [cytosol] + H+ [cytosol] + Phosphate [cytosol] + Phosphatidylglycerol (dihexadecanoyl, n-C16:0) [periplasm]
   Genes: WP_090241909.1 or WP_090242174.1

88. Phosphatidylglycerol transport via ABC system (n-C16:1, periplasm) (PG161abcpp)
   ATP [cytosol] + H2O [cytosol] + Phosphatidylglycerol (dihexadec-9-enoyl, n-C16:1) [cytosol] => ADP [cytosol] + H+ [cytosol] + Phosphate [cytosol] + Phosphatidylglycerol (dihexadec-9-enoyl, n-C16:1) [periplasm]
   Genes: WP_090241909.1 or WP_090242174.1

89. Phosphatidylglycerol transport via ABC system (n-C18:0, periplasm) (PG180abcpp)
   ATP [cytosol] + H2O [cytosol] + Phosphatidylglycerol (dioctadecanoyl, n-C18:0) [cytosol] => ADP [cytosol] + H+ [cytosol] + Phosphate [cytosol] + Phosphatidylglycerol (dioctadecanoyl, n-C18:0) [periplasm]
   Genes: WP_090241909.1 or WP_090242174.1

90. Phosphatidylglycerol transport via ABC system (n-C18:1, periplasm) (PG181abcpp)
   ATP [cytosol] + H2O [cytosol] + Phosphatidylglycerol (dioctadec-11-enoyl, n-C18:1) [cytosol] => ADP [cytosol] + H+ [cytosol] + Phosphate [cytosol] + Phosphatidylglycerol (dioctadec-11-enoyl, n-C18:1) [periplasm]
   Genes: WP_090241909.1 or WP_090242174.1

91. Phosphatidylglycerophosphate transport via ABC system (n-C12:0, periplasm) (PGP120abcpp)
   ATP [cytosol] + H2O [cytosol] + Phosphatidylglycerophosphate (didodecanoyl, n-C12:0) [cytosol] => ADP [cytosol] + H+ [cytosol] + Phosphate [cytosol] + Phosphatidylglycerophosphate (didodecanoyl, n-C12:0) [periplasm]
   Genes: WP_090240267.1 or WP_090241909.1 or WP_090242174.1

92. Phosphatidylglycerophosphate transport via ABC system (n-C16:0, periplasm) (PGP160abcpp)
   ATP [cytosol] + H2O [cytosol] + Phosphatidylglycerophosphate (dihexadecanoyl, n-C16:0) [cytosol] => ADP [cytosol] + H+ [cytosol] + Phosphate [cytosol] + Phosphatidylglycerophosphate (dihexadecanoyl, n-C16:0) [periplasm]
   Genes: WP_090240267.1 or WP_090241909.1 or WP_090242174.1

93. Phosphatidylglycerophosphate transport via ABC system (n-C16:1, periplasm) (PGP161abcpp)
   ATP [cytosol] + H2O [cytosol] + Phosphatidylglycerophosphate (dihexadec-9-enoyl, n-C16:1) [cytosol] => ADP [cytosol] + H+ [cytosol] + Phosphate [cytosol] + Phosphatidylglycerophosphate (dihexadec-9-enoyl, n-C16:1) [periplasm]
   Genes: WP_090240267.1 or WP_090241909.1 or WP_090242174.1

94. Phosphatidylglycerophosphate transport via ABC system (n-C18:0, periplasm) (PGP180abcpp)
   ATP [cytosol] + H2O [cytosol] + Phosphatidylglycerophosphate (dioctadecanoyl, n-C18:0) [cytosol] => ADP [cytosol] + H+ [cytosol] + Phosphate [cytosol] + Phosphatidylglycerophosphate (dioctadecanoyl, n-C18:0) [periplasm]
   Genes: WP_090240267.1 or WP_090241909.1 or WP_090242174.1

95. Phosphatidylglycerophosphate transport via ABC system (n-C18:1, periplasm) (PGP181abcpp)
   ATP [cytosol] + H2O [cytosol] + Phosphatidylglycerophosphate (dioctadec-11-enoyl, n-C18:1) [cytosol] => ADP [cytosol] + H+ [cytosol] + Phosphate [cytosol] + Phosphatidylglycerophosphate (dioctadec-11-enoyl, n-C18:1) [periplasm]
   Genes: WP_090240267.1 or WP_090241909.1 or WP_090242174.1

96. H+/Propionate symporter (periplasm) (PPAt2pp)
   H+ [periplasm] + Propionate (n-C3:0) [periplasm] => H+ [cytosol] + Propionate (n-C3:0) [cytosol]
   Genes: WP_090244069.1

97. Na+/Propionate symporter (periplasm) (PPAt4pp)
   Sodium [periplasm] + Propionate (n-C3:0) [periplasm] => Sodium [cytosol] + Propionate (n-C3:0) [cytosol]
   Genes: WP_090244069.1 or WP_090244908.1

98. 3-phenylpropionate transport via proton symport, reversible (periplasm) (PPPNt2rpp)
   H+ [periplasm] + Phenylpropanoate [periplasm] <=> H+ [cytosol] + Phenylpropanoate [cytosol]
   Genes: WP_090242562.1

99. L-proline transport via ABC system (periplasm) (PROabcpp)
   ATP [cytosol] + H2O [cytosol] + L-Proline [periplasm] => ADP [cytosol] + H+ [cytosol] + Phosphate [cytosol] + L-Proline [cytosol]
   Genes: WP_090242659.1 and WP_090242661.1 and WP_090242663.1 and WP_090242665.1

100. L-proline reversible transport via proton symport (periplasm) (PROt2rpp)
   H+ [periplasm] + L-Proline [periplasm] <=> H+ [cytosol] + L-Proline [cytosol]

101. L-Prolinylglycine (Pro-Gly) transport via ABC system (periplasm) (PROGLYabcpp)
   ATP [cytosol] + H2O [cytosol] + L-Prolinylglycine [periplasm] => ADP [cytosol] + H+ [cytosol] + Phosphate [cytosol] + L-Prolinylglycine [cytosol]
   Genes: WP_090243358.1 and WP_090243359.1 and WP_090243361.1 and WP_090243363.1 and WP_090243897.1

102. Na+/Proline-L symporter (periplasm) (PROt4pp)
   Sodium [periplasm] + L-Proline [periplasm] => Sodium [cytosol] + L-Proline [cytosol]
   Genes: WP_090244908.1

103. Putrescine transport via ABC system (periplasm) (PTRCabcpp), EC 3.6.3.31
   ATP [cytosol] + H2O [cytosol] + Putrescine [periplasm] => ADP [cytosol] + H+ [cytosol] + Phosphate [cytosol] + Putrescine [cytosol]
   Genes: WP_090240512.1 or (WP_090240512.1 and WP_090240514.1 and WP_090240516.1 and WP_090240517.1) or (WP_090241322.1 and WP_090241327.1 and WP_090241329.1 and WP_090241331.1) or (WP_090241326.1 and WP_090241327.1 and WP_090241329.1 and WP_090241331.1)

104. Pyruvate reversible transport via proton symport (periplasm) (PYRt2rpp)
   H+ [periplasm] + Pyruvate [periplasm] <=> H+ [cytosol] + Pyruvate [cytosol]
   Genes: WP_090244069.1

105. Pyruvate transport via sodium symport (PYRt4pp)
   Sodium [periplasm] + Pyruvate [periplasm] => Sodium [cytosol] + Pyruvate [cytosol]
   Genes: WP_090244069.1

106. D-ribose transport via ABC system (periplasm) (RIBabcpp), EC 3.6.3.17
   ATP [cytosol] + H2O [cytosol] + D-Ribose [periplasm] => ADP [cytosol] + H+ [cytosol] + Phosphate [cytosol] + D-Ribose [cytosol]
   Genes: WP_090243534.1

107. Salmochelin S4 transport via ABC system periplasm (SALCHS4abcpp)
   ATP [cytosol] + H2O [cytosol] + Salmochelin-S4 [cytosol] => ADP [cytosol] + H+ [cytosol] + Phosphate [cytosol] + Salmochelin-S4 [periplasm]
   Genes: WP_090241892.1

108. L-serine reversible transport via proton symport (periplasm) (SERt2rpp)
   H+ [periplasm] + L-Serine [periplasm] <=> H+ [cytosol] + L-Serine [cytosol]

109. L-serine via sodium symport (periplasm) (SERt4pp)
   Sodium [periplasm] + L-Serine [periplasm] => Sodium [cytosol] + L-Serine [cytosol]
   Genes: WP_090239020.1

110. D Tartrate facilitated transport periplasm (TARTRDtpp)
   D-tartrate [periplasm] <=> D-tartrate [cytosol]

111. Taurine transport via ABC system (periplasm) (TAURabcpp), EC 3.6.3.36
   ATP [cytosol] + H2O [cytosol] + Taurine [periplasm] => ADP [cytosol] + H+ [cytosol] + Phosphate [cytosol] + Taurine [cytosol]

112. Toluene transport in via proton symport (TOLt2pp)
   H+ [periplasm] + Toluene [periplasm] => H+ [cytosol] + Toluene [cytosol]

113. Urea transport via facilitate diffusion (periplasm) (UREAtpp)
   Urea [periplasm] <=> Urea [cytosol]
   Genes: WP_090242078.1

114. L-valine transport via ABC system (periplasm) (VALabcpp)
   ATP [cytosol] + H2O [cytosol] + L-Valine [periplasm] => ADP [cytosol] + H+ [cytosol] + Phosphate [cytosol] + L-Valine [cytosol]
   Genes: (WP_090242659.1 and WP_090242661.1 and WP_090242663.1 and WP_090242665.1) or (WP_090238712.1 and WP_090238714.1 and WP_090238717.1 and WP_090238720.1 and WP_090241490.1)

115. L-valine reversible transport via proton symport (periplasm) (VALt2rpp)
   H+ [periplasm] + L-Valine [periplasm] <=> H+ [cytosol] + L-Valine [cytosol]
   Genes: WP_090242056.1

116. Xanthine transport in via proton symport (periplasm) (XANt2pp)
   H+ [periplasm] + Xanthine [periplasm] => H+ [cytosol] + Xanthine [cytosol]
   Genes: WP_090240520.1 or WP_090241914.1

117. Xanthine reversible transport (periplasm) (XANtpp)
   Xanthine [periplasm] <=> Xanthine [cytosol]

118. L-arabinose transport via proton symport (periplasm) (ARBt2rpp)
   L-Arabinose [periplasm] + H+ [periplasm] <=> L-Arabinose [cytosol] + H+ [cytosol]

119. L-arabinose transport via proton antiport (periplasm) (ARBt3ipp)
   L-Arabinose [cytosol] + H+ [periplasm] => H+ [cytosol] + L-Arabinose [periplasm]
   Genes: WP_090239707.1

120. L-arginine transport via ABC system (periplasm) (ARGabcpp), EC 3.6.3.21
   ATP [cytosol] + H2O [cytosol] + L-Arginine [periplasm] => ADP [cytosol] + L-Arginine [cytosol] + H+ [cytosol] + Phosphate [cytosol]
   Genes: (WP_090242083.1 and WP_090242085.1 and WP_090242086.1 and WP_090242087.1) or (WP_090242659.1 and WP_090242661.1 and WP_090242663.1 and WP_090242665.1)

121. Arginine/agmatine antiport (periplasm) (ARGAGMt7pp)
   Agmatine [cytosol] + L-Arginine [periplasm] <=> L-Arginine [cytosol] + Agmatine [periplasm]
   Genes: WP_090239456.1

122. Arginine/ornithine antiporter (periplasm) (ARGORNt7pp)
   Ornithine [cytosol] + L-Arginine [periplasm] <=> L-Arginine [cytosol] + Ornithine [periplasm]
   Genes: WP_090244584.1

123. L-arginine transport out via proton antiport (cytoplasm to periplasm) (ARGt3pp)
   L-Arginine [cytosol] + H+ [periplasm] => H+ [cytosol] + L-Arginine [periplasm]
   Genes: WP_090239735.1

124. Ornithine transport via ABC system (periplasm) (ORNabcpp), EC 3.6.3.21
   ATP [cytosol] + H2O [cytosol] + Ornithine [periplasm] => ADP [cytosol] + H+ [cytosol] + Ornithine [cytosol] + Phosphate [cytosol]
   Genes: WP_090242083.1 and WP_090242085.1 and WP_090242086.1 and WP_090242087.1

125. Lysine/Cadaverine antiporter (periplasm) (CADVtpp)
   1,5-Diaminopentane [cytosol] + H+ [periplasm] + L-Lysine [periplasm] => H+ [cytosol] + L-Lysine [cytosol] + 1,5-Diaminopentane [periplasm]
   Genes: WP_090239456.1

126. L-lysine transport out via proton antiport (cytoplasm to periplasm) (LYSt3pp)
   L-Lysine [cytosol] + H+ [periplasm] => H+ [cytosol] + L-Lysine [periplasm]
   Genes: WP_090239735.1

127. L-lysine transport via ABC system (periplasm) (LYSabcpp), EC 3.6.3.21
   ATP [cytosol] + H2O [cytosol] + L-Lysine [periplasm] => ADP [cytosol] + H+ [cytosol] + L-Lysine [cytosol] + Phosphate [cytosol]
   Genes: (WP_090239480.1 and WP_090239483.1 and WP_090242413.1 and WP_090244626.1) or (WP_090242083.1 and WP_090242085.1 and WP_090242086.1 and WP_090242087.1) or (WP_090244291.1 and WP_090244293.1 and WP_090244295.1 and WP_090244297.1)

128. L-cysteine uptake via ABC system (periplasm) (CYSabcpp), EC 3.6.3.21
   ATP [cytosol] + H2O [cytosol] + L-Cysteine [periplasm] => ADP [cytosol] + L-Cysteine [cytosol] + H+ [cytosol] + Phosphate [cytosol]
   Genes: WP_090242415.1 and WP_090243580.1 and WP_090244634.1

129. L-cysteine export via facilitated transport (CYStpp)
   L-Cysteine [cytosol] => L-Cysteine [periplasm]
   Genes: WP_090239030.1 or WP_090242615.1 or WP_090243471.1 or WP_090244768.1

130. D-arabinose transport via proton symport (periplasm) (DARBt2rpp)
   H+ [periplasm] + D Arabinose [periplasm] => H+ [cytosol] + D Arabinose [cytosol]
   Genes: WP_090239425.1

131. D-arabinose transport via proton antiport (periplasm) (DARBt3ipp)
   H+ [periplasm] + D Arabinose [cytosol] => H+ [cytosol] + D Arabinose [periplasm]
   Genes: WP_090239707.1

132. Indole transport via proton symport, irreversible (periplasm) (INDOLEt2pp)
   H+ [cytosol] + Indole [cytosol] => H+ [periplasm] + Indole [periplasm]
   Genes: WP_090243498.1 or (WP_090243498.1 and WP_090243500.1) or (WP_090240254.1 and WP_090243498.1 and WP_090243500.1)

133. Indole transport via proton symport, reversible (periplasm) (INDOLEt2rpp)
   H+ [periplasm] + Indole [periplasm] <=> H+ [cytosol] + Indole [cytosol]

134. Lactose transport via proton aniport (periplasm) (LCTSt3ipp)
   Lactose [cytosol] + H+ [periplasm] => H+ [cytosol] + Lactose [periplasm]
   Genes: WP_090239707.1

135. Lactose transport via proton symport (periplasm) (LCTStpp)
   H+ [periplasm] + Lactose [periplasm] <=> H+ [cytosol] + Lactose [cytosol]

136. Melibiose transport in via symport (periplasm) (MELIBt2pp)
   H+ [periplasm] + Melibiose [periplasm] => H+ [cytosol] + Melibiose [cytosol]

137. Melibiose transport in via antiport (periplasm) (MELIBt3ipp)
   Melibiose [cytosol] + H+ [periplasm] => H+ [cytosol] + Melibiose [periplasm]
   Genes: WP_090239707.1

138. Spermidine transport via ABC system (periplasm) (SPMDabcpp), EC 3.6.3.31
   ATP [cytosol] + H2O [cytosol] + Spermidine [periplasm] => ADP [cytosol] + H+ [cytosol] + Phosphate [cytosol] + Spermidine [cytosol]
   Genes: WP_090240512.1 and WP_090240514.1 and WP_090240516.1 and WP_090240517.1

139. Spermidine transport out via proton antiport (periplasm) (SPMDt3pp)
   Spermidine [cytosol] + H+ [periplasm] => H+ [cytosol] + Spermidine [periplasm]
   Genes: WP_090240257.1 and WP_090242048.1

140. L-threonine transport via ABC system (periplasm) (THRabcpp)
   ATP [cytosol] + H2O [cytosol] + L-Threonine [periplasm] => ADP [cytosol] + H+ [cytosol] + Phosphate [cytosol] + L-Threonine [cytosol]
   Genes: WP_090238712.1 and WP_090238714.1 and WP_090238717.1 and WP_090238720.1 and WP_090241490.1

141. L-threonine efflux transport via proton antiport (periplasm) (THRt2pp)
   L-Threonine [cytosol] + H+ [periplasm] => H+ [cytosol] + L-Threonine [periplasm]
   Genes: WP_090241910.1 or WP_090243715.1

142. L-threonine  via sodium symport (periplasm) (THRt4pp)
   Sodium [periplasm] + L-Threonine [periplasm] => Sodium [cytosol] + L-Threonine [cytosol]
   Genes: WP_090239020.1

Genes: WP_090244656.1, WP_090244733.1, WP_090241836.1, WP_090244069.1, WP_090240129.1, WP_090240520.1, WP_090243358.1, WP_090243359.1, WP_090243361.1, WP_090243363.1, WP_090243897.1, WP_090239707.1, WP_090242083.1, WP_090242085.1, WP_090242086.1, WP_090242087.1, WP_090242659.1, WP_090242661.1, WP_090242663.1, WP_090242665.1, WP_090239456.1, WP_090244584.1, WP_090239735.1, WP_090241928.1, WP_090242222.1, WP_090242307.1, WP_090242309.1, WP_090242311.1, WP_090242313.1, WP_090240933.1, WP_090242079.1, WP_090239711.1, WP_090241863.1, WP_090242415.1, WP_090243580.1, WP_090244634.1, WP_090239030.1, WP_090242615.1, WP_090243471.1, WP_090244768.1, WP_090239425.1, WP_090240212.1, WP_090241892.1, WP_090238697.1, WP_090241354.1, WP_090239632.1, WP_090242025.1, WP_090243623.1, WP_090242174.1, WP_090241914.1, WP_090241413.1, WP_090241910.1, WP_090238712.1, WP_090238714.1, WP_090238717.1, WP_090238720.1, WP_090241490.1, WP_090242056.1, WP_090243498.1, WP_090243500.1, WP_090240254.1, WP_090241909.1, WP_090239480.1, WP_090239483.1, WP_090242413.1, WP_090244626.1, WP_090244291.1, WP_090244293.1, WP_090244295.1, WP_090244297.1, WP_090241202.1, WP_090241203.1, WP_090241200.1, WP_090238330.1, WP_090241775.1, WP_090241782.1, WP_090240267.1, WP_090244908.1, WP_090242562.1, WP_090240512.1, WP_090240514.1, WP_090240516.1, WP_090240517.1, WP_090241322.1, WP_090241327.1, WP_090241329.1, WP_090241331.1, WP_090241326.1, WP_090243534.1, WP_090239020.1, WP_090240257.1, WP_090242048.1, WP_090243715.1, WP_090242078.1